MapMan bin: Amino acid metabolism > degradation > proline > delta-1-pyrroline-5-carboxylate dehydrogenase
Species: Populus trichocarpa
Database: MapMan bin assignment (PLAZA 5.0)
Identifier: 4.2.3.2
Parent bin: Amino acid metabolism > degradation > proline

Genes assigned to this bin (1):
- LOC18105810 (probable aldehyde dehydrogenase)
